L-cysteine biosynthesis in Marinoscillum furvescens DSM 4134

Class: Amino-acid biosynthesis. Proteins placed by automatic annotation (unreviewed entries).

Sub-pathway: L-cysteine from L-homocysteine and L-serine
Step 1 of 2: cystathionine beta-synthase (EC 4.2.1.22). Genes: C7460_101104 (A0A3D9LG60)
  L-homocysteine + L-serine = L,L-cystathionine + H2O [RHEA:10112]

Sub-pathway: L-cysteine from L-serine
Step 2 of 2: cysteine synthase (EC 2.5.1.47). Genes: C7460_114125 (A0A3D9L0G5)
  O-acetyl-L-serine + hydrogen sulfide = L-cysteine + acetate [RHEA:14829]

Not placed at a step:
Other members. Genes: C7460_114124 (A0A3D9L0F9)
